Lipoprotein biosynthesis (diacylglyceryl transfer) in Lentilactobacillus buchneri subsp. silagei CD034

Class: Protein modification. Proteins placed by automatic annotation (unreviewed entries).

Member: phosphatidylglycerol--prolipoprotein diacylglyceryl transferase (EC 2.5.1.145). Genes: lgt (LBUCD034_1463, J9W4D3)
  L-cysteinyl-[prolipoprotein] + a 1,2-diacyl-sn-glycero-3-phospho-(1'-sn-glycerol) = an S-1,2-diacyl-sn-glyceryl-L-cysteinyl-[prolipoprotein] + sn-glycerol 1-phosphate + H(+) [RHEA:56712]
